Organism: Tripterygium wilfordii
Source: MapMan bin assignment (PLAZA 5.0)

Genes assigned to this bin (4):
TWI12G0176 TWI23G1254 TWI59G0450 TWI60G1097

MapMan bin: Protein homeostasis > proteolysis > metallopeptidase activities > FtsH endopeptidase activities > FtsH plastidial protease complexes > component FtsH1/2/5/6/8
Identifier: 19.4.5.8.2.1
Parent bin: Protein homeostasis > proteolysis > metallopeptidase activities > FtsH endopeptidase activities > FtsH plastidial protease complexes
